# Multi-process regulation > phosphatidylinositol and inositol phosphate system > phosphatidylinositol 3,5-bisphosphate signalling > phosphatidylinositol 3,5-bisphosphate 5-phosphatase (SAC1)

Organism: Lotus japonicus
Source: MapMan bin assignment (MapMan store resource 543)

Genes assigned to this bin (1):
- lotjagi3g1v0556800

Identifier: 27.6.3.3
Parent bin: Multi-process regulation > phosphatidylinositol and inositol phosphate system > phosphatidylinositol 3,5-bisphosphate signalling
